Organism: Bradyrhizobium amphicarpaeae. Proteins placed by automatic annotation (unreviewed entries).

Sub-pathway: L-homocysteine from S-adenosyl-L-homocysteine
Step 1 of 1: adenosylhomocysteinase (EC 3.13.2.1). Genes: ahcY (CIT40_21695, A0A2U8PYS9)
  S-adenosyl-L-homocysteine + H2O = L-homocysteine + adenosine [RHEA:21708]

Pathway: L-homocysteine biosynthesis (amino-acid biosynthesis) in Bradyrhizobium amphicarpaeae.
